Organism: Oryza brachyantha
Source: MapMan bin assignment (PLAZA 5.0)

Genes assigned to this bin (1):
- OB05G23730

MapMan bin: RNA processing > RNA modification > mRNA methylation > N6-methyladenosine demethylation > demethylase (ALKBH10)
Identifier: 16.5.8.3.2
Parent bin: RNA processing > RNA modification > mRNA methylation > N6-methyladenosine demethylation
